NAD(+) biosynthesis in Arthrobacter woluwensis

Class: Cofactor biosynthesis. Proteins placed by automatic annotation (unreviewed entries).

Sub-pathway: iminoaspartate from L-aspartate (oxidase route)
Step 1 of 1: L-aspartate oxidase (EC 1.4.3.16). Genes: SAMN04489745_1618 (A0A1H4NBW7)
  L-aspartate + O2 = iminosuccinate + H2O2 [RHEA:25876]

Sub-pathway: nicotinate D-ribonucleotide from nicotinate
Step 1 of 1: nicotinate phosphoribosyltransferase (EC 6.3.4.21). Genes: SAMN04489745_1592 (A0A1H4N8V0)
  5-phospho-alpha-D-ribose 1-diphosphate + nicotinate + ATP + H2O = nicotinate beta-D-ribonucleotide + ADP + phosphate + diphosphate [RHEA:36163]

Sub-pathway: quinolinate from L-kynurenine
Step 2 of 3: kynureninase (EC 3.7.1.3). Genes: kynU (SAMN04489745_0425, A0A1H4JYB6)
  L-kynurenine + H2O = anthranilate + L-alanine + H(+) [RHEA:16813]
  3-hydroxy-L-kynurenine + H2O = 3-hydroxyanthranilate + L-alanine + H(+) [RHEA:25143]

Sub-pathway: quinolinate from iminoaspartate
Step 1 of 1: quinolinate synthase (EC 2.5.1.72). Genes: nadA (SAMN04489745_1617, A0A1H4ND24)
  iminosuccinate + dihydroxyacetone phosphate = quinolinate + phosphate + 2 H2O + H(+) [RHEA:25888]

Sub-pathway: nicotinate D-ribonucleotide from quinolinate
Step 1 of 1: nicotinate-nucleotide diphosphorylase (carboxylating) (EC 2.4.2.19). Genes: SAMN04489745_1619 (A0A1H4NDT2)
  nicotinate beta-D-ribonucleotide + CO2 + diphosphate = quinolinate + 5-phospho-alpha-D-ribose 1-diphosphate + 2 H(+) [RHEA:12733]

Sub-pathway: deamido-NAD(+) from nicotinate D-ribonucleotide
Step 1 of 1: nicotinate-nucleotide adenylyltransferase (EC 2.7.7.18). Genes: nadD (SAMN04489745_1837, A0A1H4P158)
  nicotinate beta-D-ribonucleotide + ATP + H(+) = deamido-NAD(+) + diphosphate [RHEA:22860]

Sub-pathway: NAD(+) from deamido-NAD(+) (ammonia route)
Step 1 of 1: NAD(+) synthase (EC 6.3.1.5). Genes: nadE (SAMN04489745_3402, A0A1H4W3F5)
  deamido-NAD(+) + NH4(+) + ATP = AMP + diphosphate + NAD(+) + H(+) [RHEA:21188]
